A KEGG organism pathway
Organism: Adlercreutzia hattorii (Prokaryotes > Bacteria > Actinomycetota > Adlercreutzia)
The steps and any description are KEGG's general ones. This genome's genes are matched to them by orthology.

Reactions
L-Leucine <=> 4-Methyl-2-oxopentanoate. L-Leucine + 2-Oxoglutarate <=> 4-Methyl-2-oxopentanoate + L-Glutamate (R01090, EC 2.6.1.42). Catalysed by branched-chain amino acid aminotransferase: ADCFC_21570.
3-Methylbutanoyl-CoA => 3-Methylcrotonyl-CoA. 3-Methylbutanoyl-CoA + FAD <=> 3-Methylcrotonyl-CoA + FADH2 (R04095, EC 1.3.8.7). Catalysed by acyl-CoA dehydrogenase: miaB (ADCFC_11620).
(S)-2-Methylbutanoyl-CoA => 2-Methylbut-2-enoyl-CoA. (S)-2-Methylbutanoyl-CoA + Acceptor <=> 2-Methylbut-2-enoyl-CoA + Reduced acceptor (R03172, EC 1.3.8.1, 1.3.8.7). Catalysed by butyryl-CoA dehydrogenase: ADCFC_13920; acyl-CoA dehydrogenase: miaB.
2-Methylpropanoyl-CoA => 2-Methylprop-2-enoyl-CoA. 2-Methylpropanoyl-CoA + Acceptor <=> 2-Methylprop-2-enoyl-CoA + Reduced acceptor (R02661, EC 1.3.8.1, 1.3.8.7). Catalysed by butyryl-CoA dehydrogenase: ADCFC_13920; acyl-CoA dehydrogenase: miaB.
(S)-3-Hydroxyisobutyrate <=> (S)-Methylmalonate semialdehyde. (S)-3-Hydroxyisobutyrate + NAD+ <=> (S)-Methylmalonate semialdehyde + NADH + H+ (R05066, EC 1.1.1.31). Catalysed by 3-hydroxyisobutyrate dehydrogenase: ADCFC_10200.
(S)-Methylmalonate semialdehyde => Methylmalonate. (S)-Methylmalonate semialdehyde + NAD+ + H2O <=> Methylmalonate + NADH + H+ (R03869, EC 1.2.1.3). Catalysed by aldehyde dehydrogenase (NAD+): ADCFC_02520.
L-Valine <=> 3-Methyl-2-oxobutanoic acid. L-Valine + 2-Oxoglutarate <=> 3-Methyl-2-oxobutanoic acid + L-Glutamate (R01214, EC 2.6.1.42). Catalysed by branched-chain amino acid aminotransferase: ADCFC_21570.
L-Isoleucine <=> (S)-3-Methyl-2-oxopentanoic acid. L-Isoleucine + 2-Oxoglutarate <=> (S)-3-Methyl-2-oxopentanoic acid + L-Glutamate (R02199, EC 2.6.1.42). Catalysed by branched-chain amino acid aminotransferase: ADCFC_21570.

Name of this pathway: Valine, leucine and isoleucine degradation - Adlercreutzia hattorii
KEGG pathway ahat00280
Class: Metabolism > Amino acid metabolism
